# Protein biosynthesis > ribosome biogenesis > small ribosomal subunit (SSU) > SSU processome > pre-40S ribosomal subunit nuclear export > protein kinase (RIO2)

Organism: Marchantia polymorpha
Source: MapMan bin assignment (PLAZA 5.0)

Genes assigned to this bin (1):
- Mapoly0052s0036

Identifier: 17.1.3.2.2.3
Parent bin: Protein biosynthesis > ribosome biogenesis > small ribosomal subunit (SSU) > SSU processome > pre-40S ribosomal subunit nuclear export
